Propanoate metabolism - Sutcliffiella cohnii
KEGG pathway bcoh00640
Organism: Sutcliffiella cohnii (Prokaryotes > Bacteria > Bacilli > Sutcliffiella)
Genes are placed on KEGG's reference pathway by orthology. The organism may not use every step.
Only part of this genome's gene assignments is listed here.
Class: Metabolism > Carbohydrate metabolism

Reactions
  3-Oxopropanoate => Acetyl-CoA. 3-Oxopropanoate + CoA + NAD+ <=> Acetyl-CoA + CO2 + NADH + H+ (R00705, EC 1.2.1.18, 1.2.1.27). Catalysed by malonate-semialdehyde dehydrogenase (acetylating) / methylmalonate-semialdehyde dehydrogenase: BC6307_01880.
  3-Oxopropanoate => Acetyl-CoA. 3-Oxopropanoate + CoA + NADP+ <=> Acetyl-CoA + CO2 + NADPH + H+ (R00706, EC 1.2.1.18). Catalysed by malonate-semialdehyde dehydrogenase (acetylating) / methylmalonate-semialdehyde dehydrogenase: BC6307_01880.
  (R)-Methylmalonyl-CoA <=> Succinyl-CoA (R00833, EC 5.4.99.2). Catalysed by methylmalonyl-CoA mutase: BC6307_14545.
  Propanoyl-CoA <=> Propionyladenylate. Propionyladenylate + CoA <=> AMP + Propanoyl-CoA (R00926, EC 6.2.1.1). Catalysed by acetyl-CoA synthetase: BC6307_17070, BC6307_20040.
  Propionyladenylate <=> Propanoate. ATP + Propanoate <=> Diphosphate + Propionyladenylate (R01354, EC 6.2.1.1). Catalysed by acetyl-CoA synthetase: BC6307_17070, BC6307_20040.
  2-Oxobutanoate <=> Propanoyl-CoA. 2-Oxobutanoate + CoA <=> Propanoyl-CoA + Formate (R06987, EC 2.3.1.54). Catalysed by formate C-acetyltransferase: BC6307_14125.
  Thiamin diphosphate + 2-Oxobutanoate => 2-(alpha-Hydroxypropyl)thiamine diphosphate. 2-Oxobutanoate + Thiamin diphosphate <=> 2-(alpha-Hydroxypropyl)thiamine diphosphate + CO2 (R10996, EC 1.2.4.4). Catalysed by 2-oxoisovalerate dehydrogenase E1 component subunit alpha: BC6307_11160; 2-oxoisovalerate dehydrogenase E1 component subunit beta: BC6307_14560.
  2-(alpha-Hydroxypropyl)thiamine diphosphate + Enzyme N6-(lipoyl)lysine <=> Enzyme N6-(S-propyldihydrolipoyl)lysine + Thiamin diphosphate (R10997, EC 1.2.4.4). Catalysed by 2-oxoisovalerate dehydrogenase E1 component subunit alpha: BC6307_11160; 2-oxoisovalerate dehydrogenase E1 component subunit beta: BC6307_14560.
  Enzyme N6-(S-propyldihydrolipoyl)lysine => Enzyme N6-(dihydrolipoyl)lysine + Propanoyl-CoA. Propanoyl-CoA + Enzyme N6-(dihydrolipoyl)lysine <=> CoA + Enzyme N6-(S-propyldihydrolipoyl)lysine (R10998, EC 2.3.1.168). Catalysed by 2-oxoisovalerate dehydrogenase E2 component (dihydrolipoyl transacylase): BC6307_11170, BC6307_14555.
  Enzyme N6-(dihydrolipoyl)lysine => Enzyme N6-(lipoyl)lysine. Enzyme N6-(dihydrolipoyl)lysine + NAD+ <=> Enzyme N6-(lipoyl)lysine + NADH + H+ (R07618, EC 1.8.1.4). Catalysed by dihydrolipoyl dehydrogenase: BC6307_13410, BC6307_14570.
  beta-Alanine <=> 3-Oxopropanoate. beta-Alanine + 2-Oxoglutarate <=> 3-Oxopropanoate + L-Glutamate (R00908, EC 2.6.1.19). Catalysed by 4-aminobutyrate aminotransferase: BC6307_18295.
  Acetyl-CoA => Malonyl-CoA. ATP + Acetyl-CoA + HCO3- <=> ADP + Orthophosphate + Malonyl-CoA (R00742, EC 6.4.1.2). Catalysed by acetyl-CoA carboxylase, biotin carboxylase subunit: BC6307_13120; acetyl-CoA carboxylase carboxyl transferase subunit beta: BC6307_16855.
  (S)-Methylmalonate semialdehyde => Propanoyl-CoA. (S)-Methylmalonate semialdehyde + CoA + NAD+ <=> Propanoyl-CoA + CO2 + NADH + H+ (R00935, EC 1.2.1.27). Catalysed by malonate-semialdehyde dehydrogenase (acetylating) / methylmalonate-semialdehyde dehydrogenase: BC6307_01880.
